L-methionine biosynthesis via salvage pathway in Wuchereria bancrofti

Class: Amino-acid biosynthesis. Proteins placed by automatic annotation (unreviewed entries).

Sub-pathway: S-methyl-5-thio-alpha-D-ribose 1-phosphate from S-methyl-5'-thioadenosine (phosphorylase route)
Step 1 of 1: S-methyl-5'-thioadenosine phosphorylase (EC 2.4.2.28). Genes: WBA_LOCUS10646 (A0A3P7ESP0)
  S-methyl-5'-thioadenosine + phosphate = 5-(methylsulfanyl)-alpha-D-ribose 1-phosphate + adenine [RHEA:11852]
